# Photosynthesis > photophosphorylation > photosystem I > PS-I complex

Organism: Petunia axillaris
Source: MapMan bin assignment (PLAZA 5.0)

Photosynthesis > photophosphorylation > photosystem I > PS-I complex > component PsaK (1):
Peaxi162Scf00045g02242

Photosynthesis > photophosphorylation > photosystem I > PS-I complex > component PsaL (1):
Peaxi162Scf00841g00210

Photosynthesis > photophosphorylation > photosystem I > PS-I complex > component PsaN (1):
Peaxi162Scf01257g00019

Photosynthesis > photophosphorylation > photosystem I > PS-I complex > component PsaO (2):
Peaxi162Scf00091g00713 Peaxi162Scf00345g01024

Photosynthesis > photophosphorylation > photosystem I > PS-I complex > component PsaD (2):
Peaxi162Scf00092g00145, Peaxi162Scf00642g00013

Photosynthesis > photophosphorylation > photosystem I > PS-I complex > component PsaE (2):
Peaxi162Scf00043g00067, Peaxi162Scf00517g00118

Photosynthesis > photophosphorylation > photosystem I > PS-I complex > component PsaF (1):
Peaxi162Scf00267g01017

Photosynthesis > photophosphorylation > photosystem I > PS-I complex > component PsaH (3):
Peaxi162Scf00034g00513, Peaxi162Scf00015g00032, Peaxi162Scf00207g00951

Identifier: 1.1.4.2
Parent bin: Photosynthesis > photophosphorylation > photosystem I
Child terms with annotated genes: Photosynthesis > photophosphorylation > photosystem I > PS-I complex > component PsaK (1); Photosynthesis > photophosphorylation > photosystem I > PS-I complex > component PsaL (1); Photosynthesis > photophosphorylation > photosystem I > PS-I complex > component PsaN (1); Photosynthesis > photophosphorylation > photosystem I > PS-I complex > component PsaO (2); Photosynthesis > photophosphorylation > photosystem I > PS-I complex > component PsaD (2); Photosynthesis > photophosphorylation > photosystem I > PS-I complex > component PsaE (2); Photosynthesis > photophosphorylation > photosystem I > PS-I complex > component PsaF (1); Photosynthesis > photophosphorylation > photosystem I > PS-I complex > component PsaH (3)
